MapMan bin: Multi-process regulation > pyrophosphate homeostasis
Species: Brassica oleracea
Database: MapMan bin assignment (PLAZA 5.0)
Identifier: 27.6
Parent bin: Multi-process regulation
Child terms with annotated genes: Multi-process regulation > pyrophosphate homeostasis > cytosolic pyrophosphatase (10); Multi-process regulation > pyrophosphate homeostasis > plastidial pyrophosphatase (2); Multi-process regulation > pyrophosphate homeostasis > proton-translocating pyrophosphatase (VHP1) (4)

Multi-process regulation > pyrophosphate homeostasis > cytosolic pyrophosphatase (10):
BolC8t50498H, BolC8t52857H, BolC2t09873H, BolC9t53047H, BolC5t28873H, BolC9t54279H, BolC4t28736H, BolC7t40866H, BolC4t21764H, BolC4t25461H

Multi-process regulation > pyrophosphate homeostasis > plastidial pyrophosphatase (2):
BolC3t12997H, BolC9t59543H

Multi-process regulation > pyrophosphate homeostasis > proton-translocating pyrophosphatase (VHP1) (4):
BolC5t30120H BolC8t49353H BolC6t40418H BolC8t52027H
